Organism: Candidatus Protochlamydia amoebophila UWE25, genome GCF_000011565.2 (Chlamydiota); 8 of 9 orthologous groups of one pathway present.

- LpxA, Acyl-[acyl carrier protein]--UDP-N-acetylglucosamine O-acyltransferase (COG1043; EC 2.3.1.129): PC_RS01975 (WP_011174953.1, 282 aa)
- LpxC, UDP-3-O-acyl-N-acetylglucosamine deacetylase (COG0774; EC 3.5.1.108): PC_RS01965 (WP_011174951.1, 292 aa)
- LpxD, UDP-3-O-[3-hydroxymyristoyl] glucosamine N-acyltransferase (COG1044; EC 2.3.1.191): PC_RS08275 (WP_011176273.1, 349 aa)
- LpxB, Lipid A disaccharide synthetase (COG0763; EC 2.4.1.182): PC_RS06310 (WP_011175861.1, 389 aa)
- LpxK, Tetraacyldisaccharide-1-P 4'-kinase (Lipid A 4'-kinase) (COG1663; EC 2.7.1.130): PC_RS08565 (WP_011176331.1, 368 aa)
- KdsA, 3-deoxy-D-manno-octulosonic acid (KDO) 8-phosphate synthase (COG2877; EC 2.5.1.55): PC_RS01780 (WP_011174912.1, 275 aa)
- KdsB, CMP-2-keto-3-deoxyoctulosonic acid synthetase (COG1212; EC 2.7.7.38): PC_RS03970 (WP_044044912.1, 254 aa)
- KdtA, 3-deoxy-D-manno-octulosonic-acid transferase (COG1519; EC 2.4.99.12;EC 2.4.99.13): PC_RS03980 (WP_181679047.1, 440 aa)
Not found in this genome: LpxP (COG1560)

Pathway or system: Lipid A biosynthesis.
